Organism: Tripterygium wilfordii
Source: MapMan bin assignment (PLAZA 5.0)

Genes assigned to this bin (1):
- TWI26G0006

MapMan bin: RNA processing > organelle machinery > RNA modification > C-to-U RNA editing > PPR-type RNA editing factor activities > RNA editing factor (MEF35)
Identifier: 16.11.3.3.4.25
Parent bin: RNA processing > organelle machinery > RNA modification > C-to-U RNA editing > PPR-type RNA editing factor activities
